A KEGG organism pathway
Organism: Cupriavidus malaysiensis (Prokaryotes > Bacteria > Betaproteobacteria > Cupriavidus)
The steps and any description are KEGG's general ones. This genome's genes are matched to them by orthology.
Only part of this genome's gene assignments is listed here.

Reactions:
UDP-glucose <=> UDP-glucuronate. UDP-glucose + H2O + 2 NAD+ <=> UDP-glucuronate + 2 NADH + 2 H+ (R00286, EC 1.1.1.22). Catalysed by UDPglucose 6-dehydrogenase: BKK80_06400.
D-Glucose 1-phosphate => UDP-glucose. UTP + D-Glucose 1-phosphate <=> Diphosphate + UDP-glucose (R00289, EC 2.7.7.9). Catalysed by UTP--glucose-1-phosphate uridylyltransferase: BKK80_16410.
D-Xylose => D-Xylonolactone. D-Xylose + NAD+ <=> D-Xylonolactone + NADH + H+ (R01429, EC 1.1.1.175). Catalysed by D-xylose 1-dehydrogenase: BKK80_33220.
D-Xylonolactone <=> D-Xylonate. D-Xylonolactone + H2O <=> D-Xylonate (R02427, EC 3.1.1.110). Catalysed by xylono-1,5-lactonase: BKK80_33215.
2,5-Dioxopentanoate => 2-Oxoglutarate. 2,5-Dioxopentanoate + NADP+ + H2O <=> 2-Oxoglutarate + NADPH + H+ (R00264, EC 1.2.1.26). Catalysed by 2,5-dioxopentanoate dehydrogenase: BKK80_06765.
D-Ribulose 5-phosphate <=> D-Xylulose 5-phosphate (R01529, EC 5.1.3.1). Catalysed by ribulose-phosphate 3-epimerase: BKK80_18805.
D-Ribulose 1-phosphate <=> Glycerone phosphate + Glycolaldehyde (R12696, EC 4.1.2.17). Catalysed by L-fuculose-phosphate aldolase: BKK80_27830.

The pathway described above: Pentose and glucuronate interconversions - Cupriavidus malaysiensis
KEGG pathway cup00040
Class: Metabolism > Carbohydrate metabolism
